Fatty acid beta-oxidation in Ferruginivarius sediminum

Class: Lipid metabolism. Proteins placed by automatic annotation (unreviewed entries).

Member: 3-hydroxyacyl-CoA dehydrogenase (EC 1.1.1.35). Genes: DRB17_01160 (A0A369TI57)
  a (3S)-3-hydroxyacyl-CoA + NAD(+) = a 3-oxoacyl-CoA + NADH + H(+) [RHEA:22432]
